61621 (GEMsforTrophicLevels): Fructose and mannose metabolism
Organism: Rhinopithecus bieti
23 reactions and 36 genes.

- ATP + glyceraldehyde → ADP + GAP + H+ in the cytosol. HMR_0454 (EC 2.7.1.28), no gene assigned. PMID 12125098.
- D-glucitol + NAD+ ⇌ fructose + H+ + NADH in the cytosol. HMR_4315 (EC 1.1.1.14), encoded by SORD.
- ATP + fructose → ADP + fructose-1-phosphate + H+ in the cytosol. HMR_4310 (EC 2.7.1.3), encoded by KHK. PMID 2996495, 7833921.
- ATP + fructose → ADP + fructose-3-phosphate + H+ in the cytosol. HMR_4318 (EC 2.7.1.-), encoded by FAM20B or FGGY or FN3K or NOL9 or FN3KRP.
- ATP + fructose → ADP + fructose-6-phosphate + H+ in the cytosol. HMR_4319 (EC 2.7.1.1), encoded by HKDC1 or HK2 or HK3 or HK1. PMID 16906315, 7061426, 7150652, 8717435.
- ATP + fructose-6-phosphate → ADP + fructose-2,6-bisphosphate + H+ in the cytosol. HMR_4297 (EC 2.7.1.105), encoded by PFKFB2 or PFKFB3 or ENSRBIG00000033732 or PFKFB1. PMID 7506254, 7688733.
- fructose-2,6-bisphosphate + H2O → fructose-6-phosphate + Pi in the cytosol. HMR_4706 (EC 3.1.3.46, 3.1.3.11), encoded by TIGAR or PFKFB2 or PFKFB3 or ENSRBIG00000033732 or PFKFB1 or DLX4. PMID 11245921, 12379646, 15170386, 15581487, 16316985, 2837207.
- fructose-6-phosphate ⇌ mannose-6-phosphate in the cytosol. HMR_4383 (EC 5.3.1.8), encoded by MPI. PMID 10571009, 12231825, 15033941, 2085314, 7702210, 8381960.
- mannose-6-phosphate → mannose-1-phosphate in the cytosol. HMR_4385 (EC 5.4.2.8), encoded by PMM1 or PMM2 or POLR3H. PMID 10593562, 12889654, 15361947.
- ATP + mannose-1-phosphate → ADP + D-mannose-1,6-bisphosphate + H+ in the cytosol. HMR_4320 (EC 2.7.1.-), encoded by FAM20B or FGGY or FN3K or NOL9 or FN3KRP. PMID 10085245.
- GDP + H+ + mannose-1-phosphate → GDP-mannose + Pi in the cytosol. HMR_4386 (EC 2.7.7.22, 2.7.7.13), encoded by RNF123 or AMIGO3 or GMPPA or GMPPB. PMID 13876695.
- GDP-mannose → GDP-4-dehydro-6-deoxy-D-mannose + H2O in the cytosol. HMR_4399 (EC 4.2.1.47), encoded by GMDS. PMID 9893952.
- GDP-4-dehydro-6-deoxy-D-mannose + H+ + NADH → GDP-L-fucose + NAD+ in the cytosol. HMR_4400 (EC 1.1.1.271), encoded by GFUS. PMID 10410995, 2428310, 9603974.
- GDP-L-fucose + PPi ⇌ GTP + H+ + L-fucose-1-phosphate in the cytosol. HMR_4401 (EC 2.7.7.30), encoded by FPGT or TNNI3K. PMID 5646162, 6251080.
- 6-deoxy-L-galactose + ATP ⇌ ADP + H+ + L-fucose-1-phosphate in the cytosol. HMR_4402 (EC 2.7.1.52), encoded by FCSK. PMID 12056818, 12413479.
- GDP-4-dehydro-6-deoxy-D-mannose + H+ + NADPH → GDP-L-fucose + NADP+ in the cytosol. HMR_8768 (EC 1.1.1.271), encoded by GFUS.
- GTP + H+ + mannose-1-phosphate → GDP-mannose + PPi in the cytosol. HMR_4387 (EC 2.7.7.13), encoded by AMIGO3 or GMPPA or GMPPB. PMID 10025667, 8549746, 9451026.
- D-glucitol + NADP+ ⇌ glucose + H+ + NADPH in the cytosol. HMR_4316 (EC 1.1.1.21), encoded by AKR1B1 or AKR1B10.
- D-glucitol + NAD+ ⇌ glucose + H+ + NADH in the cytosol. Aldehyde Reductase (EC 1.1.1.21), no gene assigned. PMID 9537432.
- ATP + D-glucitol → ADP + H+ + sorbitol-3-phosphate in the cytosol. HMR_4317 (EC 2.7.1.-), encoded by FAM20B or FGGY or FN3K or NOL9 or FN3KRP. PMID 2211634.
- DHAP + glyceraldehyde → fructose-1-phosphate in the cytosol. HMR_4356 (EC 4.1.2.13), encoded by LOC108513258 or ALDOB or ALDOC or ENSRBIG00000034573. PMID 5114731, 5655259, 6054986.
- 6-deoxy-L-galactose → L-fuculose in the cytosol. HMR_4403 (EC 5.3.1.25), no gene assigned. PMID 457669, 5050937.
- ATP + mannose → ADP + H+ + mannose-6-phosphate in the cytosol. HMR_4490 (EC 2.7.1.1), encoded by HKDC1 or HK2 or HK3 or HK1. PMID 16906315, 7061426, 7150652, 8717435.

Genes: PFKFB2, PFKFB3, ENSRBIG00000033732, PFKFB1, KHK, SORD, AKR1B1, AKR1B10, FAM20B, FGGY, FN3K, NOL9, FN3KRP, HKDC1, HK2, HK3, HK1, LOC108513258, ALDOB, ALDOC, ENSRBIG00000034573, MPI, PMM1, PMM2, POLR3H, RNF123, AMIGO3, GMPPA, GMPPB, GMDS, GFUS, FPGT, TNNI3K, FCSK, TIGAR, DLX4